Ptger1
Organism: Mus musculus (translated from human by orthology)
Evidence: text mining, prediction, high-throughput screens or automatic expansion of pathway diagrams; not curated as such by hand
Identifier: P35375
Protein name: Prostaglandin E2 receptor EP1 subtype

Text-mined or predicted regulation:
1. Hif1a (Hypoxia-inducible factor 1-alpha) induces transcription of Ptger1 [ExTRI; PMID 19277991]
2. Transcription factors without a cited paper, each regulates transcription of Ptger1: Ctcf [ENCODE-proximal, PAZAR, DoRothEA confidence D]; Egr1, Znf263 [PAZAR, DoRothEA confidence D]